EMBL GEMs Yersinia pestis CO92: Citric Acid Cycle
Organism: Yersinia pestis CO92
12 reactions and 16 genes.
The model file names no subsystems; reactions are grouped by the subsystem or pathway that their identifiers have in BiGG, VMH, KEGG or MetaCyc, so a group may be only a fragment of its pathway.

1. Oxoglutarate dehydrogenase (dihydrolipoamide S-succinyltransferase) (AKGDb), EC 2.3.1.61
   CoA + S Succinyldihydrolipoamide -> Succinyl-CoA + Dihydrolipoamide  (cytosol)

2. Succinyl-CoA synthetase (ADP-forming) (SUCOAS), EC 6.2.1.5
   ATP + CoA + Succinate <-> ADP + Phosphate + Succinyl-CoA  (cytosol)
   Genes: YP_002346158.1 and YP_002346159.1

3. Fumarate reductase (FRD2)
   Fumarate + Menaquinol 8 -> Menaquinone 8 + Succinate  (cytosol)
   Genes: YP_002345435.1 and YP_002345436.1 and YP_002345437.1 and YP_002345438.1

4. Fumarate reductase (FRD3), EC 1.3.99.1
   2-Demethylmenaquinol 8 + Fumarate -> 2-Demethylmenaquinone 8 + Succinate  (cytosol)
   Genes: YP_002345435.1 and YP_002345436.1 and YP_002345437.1 and YP_002345438.1

5. Fumarase (FUM), EC 4.2.1.2
   Fumarate + H2O <-> L-Malate  (cytosol)
   Genes: YP_002348231.1 or YP_008853946.1

6. Malate dehydrogenase (MDH), EC 1.1.1.37
   L-Malate + NAD+ <-> H+ + NADH + Oxaloacetate  (cytosol)
   Genes: YP_002348405.1

7. Citrate synthase (CS), EC 2.3.3.3
   Acetyl-CoA + H2O + Oxaloacetate -> Citrate + CoA + H+  (cytosol)
   Genes: YP_002346151.1

8. Aconitase (ACONT), EC 4.2.1.3
   Citrate <-> Isocitrate  (cytosol)
   Genes: YP_002348307.1

9. Aconitase (half-reaction B, Isocitrate hydro-lyase) (ACONTb), EC 4.2.1.3
   Cis-Aconitate + H2O <-> Isocitrate  (cytosol)
   Genes: YP_002347193.1 or YP_002348307.1

10. Isocitrate dehydrogenase (NADP) (ICDHyr), EC 1.1.1.42
   Isocitrate + NADP+ <-> 2-Oxoglutarate + CO2 + NADPH  (cytosol)
   Genes: YP_002346652.1

11. 2-Oxogluterate dehydrogenase (AKGDH), EC 2.3.1.61
   2-Oxoglutarate + CoA + NAD+ -> CO2 + NADH + Succinyl-CoA  (cytosol)
   Genes: YP_002346156.1 and YP_002346157.1 and YP_002348309.1

12. Aconitase (half-reaction A, Citrate hydro-lyase) (ACONTa), EC 4.2.1.3
   Citrate <-> Cis-Aconitate + H2O  (cytosol)
   Genes: YP_002347193.1 or YP_002348307.1